# Chromatin organisation > nucleosome remodeling > SWI/SNF chromatin remodeling complexes > core modules

Organism: Petunia axillaris
Source: MapMan bin assignment (PLAZA 5.0)

Chromatin organisation > nucleosome remodeling > SWI/SNF chromatin remodeling complexes > core modules > ATPase component SYD/BRM/MINU (3):
Peaxi162Scf00029g00307, Peaxi162Scf00437g00634, Peaxi162Scf00020g00814

Chromatin organisation > nucleosome remodeling > SWI/SNF chromatin remodeling complexes > core modules > component SWI3 (4):
Peaxi162Scf00016g00832 Peaxi162Scf00385g00010 Peaxi162Scf00051g01715 Peaxi162Scf00516g00329

Chromatin organisation > nucleosome remodeling > SWI/SNF chromatin remodeling complexes > core modules > component SWP73 (2):
Peaxi162Scf00089g00521, Peaxi162Scf00881g00227

Chromatin organisation > nucleosome remodeling > SWI/SNF chromatin remodeling complexes > core modules > component ARP7 (1):
Peaxi162Scf00296g00810

Chromatin organisation > nucleosome remodeling > SWI/SNF chromatin remodeling complexes > core modules > component BSH (1):
Peaxi162Scf00571g00412

Identifier: 12.4.1.1
Parent bin: Chromatin organisation > nucleosome remodeling > SWI/SNF chromatin remodeling complexes
Child terms with annotated genes: Chromatin organisation > nucleosome remodeling > SWI/SNF chromatin remodeling complexes > core modules > ATPase component SYD/BRM/MINU (3); Chromatin organisation > nucleosome remodeling > SWI/SNF chromatin remodeling complexes > core modules > component SWI3 (4); Chromatin organisation > nucleosome remodeling > SWI/SNF chromatin remodeling complexes > core modules > component SWP73 (2); Chromatin organisation > nucleosome remodeling > SWI/SNF chromatin remodeling complexes > core modules > component ARP7 (1); Chromatin organisation > nucleosome remodeling > SWI/SNF chromatin remodeling complexes > core modules > component BSH (1)
